CDP-diacylglycerol biosynthesis in Afipia broomeae ATCC 49717

Class: Phospholipid metabolism. Proteins placed by automatic annotation (unreviewed entries).

Sub-pathway: CDP-diacylglycerol from sn-glycerol 3-phosphate
Step 3 of 3: phosphatidate cytidylyltransferase (EC 2.7.7.41). Genes: HMPREF9695_02016 (K8P9H3)
  a 1,2-diacyl-sn-glycero-3-phosphate + CTP + H(+) = a CDP-1,2-diacyl-sn-glycerol + diphosphate [RHEA:16229]
